Thiamine metabolism in unclassified Gemmiger (metagenomic species pangenome msp_0418)
Subsystem of Gut microbiome atlas model msp_0418, a genome-scale metabolic model of unclassified Gemmiger (metagenomic species pangenome msp_0418). It holds 11 reactions.
The model file names no subsystems; reactions are grouped by the subsystem or pathway that their identifiers have in BiGG, VMH, KEGG or MetaCyc, so a group may be only a fragment of its pathway.

reaction | equation | compartment | EC | gene rule | PMID
rxn03909: 1-Deoxy-D-xylulose-5-phosphate pyruvate-lyase (carboxylating) | Pyruvate + H+ + Glyceraldehyde3-phosphate => CO2 + 1-deoxy-D-xylulose5-phosphate | cytosol | 2.2.1.7 | - | -
rxn07292: L-cysteine:[ThiI] sulfurtransferase | L-Cysteine + C15811 <=> L-Alanine + C15812 | cytosol | 2.8.1.7 | - | -
rxn00436: Thiamin diphosphate phosphohydrolase | H2O + TPP => Phosphate + H+ + Thiamine phosphate | cytosol | 3.6.1.15 | - | -
rxn01539: thiamin phosphatase, extracellular | H2O + Thiamine phosphate => Phosphate + H+ + Thiamin | cytosol | 3.1.3.-, 3.1.3.2 | - | -
rxn00440: ATP:thiamin pyrophosphotransferase | ATP + Thiamin => AMP + TPP | cytosol | 2.7.6.2 | - | -
rxn00437: ATP:thiamin pyrophosphotransferase | ATP + TPP <=> ADP + Thiamin triphosphate | cytosol | 2.7.4.15, 2.7.6.2 | - | -
rxn01537: Thiamin hydrolase | H2O + Thiamin => H+ + Toxopyrimidine + 4-Methyl-5--2-hydroxyethyl-thiazole | cytosol | 3.5.99.2 | - | -
rxn02484: ATP:4-amino-5-hydroxymethyl-2-methylpyrimidine 5-phosphotransferase | ATP + Toxopyrimidine => ADP + 4-Amino-5-phosphomethyl-2-methylpyrimidine | cytosol | 2.7.1.49 | - | -
rxn03108: ATP:4-amino-2-methyl-5-phosphomethylpyrimidine phosphotransferase | ATP + 4-Amino-5-phosphomethyl-2-methylpyrimidine <=> ADP + 4-Amino-2-methyl-5-diphosphomethylpyrimidine | cytosol | 2.7.4.7 | - | -
rxn02305: 2-Methyl-4-amino-5-hydroxymethylpyrimidine-diphosphate:4-methyl-5- | H+ + 4-Methyl-5--2-phosphoethyl-thiazole + 4-Amino-2-methyl-5-diphosphomethylpyrimidine <=> PPi + Thiamine phosphate | cytosol | 2.5.1.3 | - | -
rxn03075: ATP:4-methyl-5-(2-hydroxyethyl)-thiazole 2-phosphotransferase | ATP + 4-Methyl-5--2-hydroxyethyl-thiazole => ADP + 4-Methyl-5--2-phosphoethyl-thiazole | cytosol | 2.7.1.50 | - | -